# Limosilactobacillus reuteri L8

Carbohydrate-active enzymes of this genome, by CAZy family (locus or protein name [GenBank protein]).
Taxonomy ID: 1598
Lineage: cellular organisms; Bacteria; Bacillati; Bacillota; Bacilli; Lactobacillales; Lactobacillaceae; Limosilactobacillus
Glycoside Hydrolases (GH) in 15 proteins; GlycosylTransferases (GT) in 27 proteins; Carbohydrate-Binding Modules (CBM) in 9 proteins

GH2
  G8B24_04420 [UNL40497.1]
GH8
  G8B24_08025 [UNL41150.1]
GH13
  G8B24_05630 [UNL40708.1]
  G8B24_08115 (GtfA) [UNL41166.1]
GH25+CBM50+CBM50+CBM50
  G8B24_09720 [UNL41443.1]
GH36
  G8B24_01080 [UNL39878.1]
GH42
  G8B24_00095 [UNL39716.1]
GH53
  G8B24_09075 [UNL41648.1]
GH65
  G8B24_05775 [UNL40737.1]
GH73
  G8B24_06705 [UNL40904.1]
  G8B24_09515 [UNL41407.1]
  G8B24_08705 [UNL41274.1]
  G8B24_09150 [UNL41349.1]
GH73+CBM50+CBM50+CBM50+CBM50
  G8B24_06510 [UNL40868.1]
GHnc
  G8B24_09660 [UNL41433.1]
GT1
  G8B24_00235 (fragment) [UNL39739.1]
  G8B24_00230 (fragment) [UNL41601.1]
GT2
  G8B24_04300 [UNL40473.1]
  G8B24_00250 [UNL39741.1]
  G8B24_09145 [UNL41348.1]
  G8B24_06315 [UNL40833.1]
  G8B24_09090 [UNL41338.1]
  G8B24_09095 [UNL41339.1]
  G8B24_09100 [UNL41340.1]
  G8B24_08020 [UNL41149.1]
  G8B24_09050 [UNL41332.1]
GT4
  G8B24_09250 [UNL41367.1]
  G8B24_05640 [UNL40710.1]
  G8B24_00245 (fragment) [UNL41602.1]
  G8B24_05645 [UNL40711.1]
  G8B24_09255 [UNL41368.1]
  G8B24_09865 [UNL41469.1]
GT8
  G8B24_00945 [UNL39852.1]
GT28
  G8B24_02740 (MurG) [UNL40190.1]
GT32
  G8B24_00265 [UNL39744.1]
GT51
  G8B24_09800 [UNL41457.1]
  G8B24_01030 [UNL39868.1]
GT111
  G8B24_09115 [UNL41343.1]
  G8B24_09045 [UNL41331.1]
GT119
  G8B24_02505 [UNL40143.1]
  G8B24_03360 [UNL40298.1]
GT125
  G8B24_09105 [UNL41341.1]
CBM50
  G8B24_09350 [UNL41378.1]
  G8B24_06670 [UNL40897.1]
  G8B24_07810 [UNL41108.1]
  G8B24_10075 [UNL41507.1]
  G8B24_09340 [UNL41376.1]
  G8B24_03740 [UNL40370.1]
CBM50+CBM50
  G8B24_02570 [UNL40156.1]